Methane metabolism - Prevotella histicola
KEGG pathway phis00680
Organism: Prevotella histicola (Prokaryotes > Bacteria > Bacteroidota > Prevotella)
Derived from the reference map by orthology, which does not show that the pathway is active here.
Only part of this genome's gene assignments is listed here.
Class: Metabolism > Energy metabolism

[Serine biosynthesis, glycerate-3P => serine (module M00020, complete in this genome)]
1. 3-Phospho-D-glycerate => 3-Phosphonooxypyruvate. 3-Phospho-D-glycerate + NAD+ <=> 3-Phosphonooxypyruvate + NADH + H+ (R01513, EC 1.1.1.95). Catalysed by D-3-phosphoglycerate dehydrogenase / 2-oxoglutarate reductase: J5A62_04650.
2. 3-Phosphonooxypyruvate => O-Phospho-L-serine. O-Phospho-L-serine + 2-Oxoglutarate <=> 3-Phosphonooxypyruvate + L-Glutamate (R04173, EC 2.6.1.52). Catalysed by phosphoserine aminotransferase: serC (J5A62_04655).
3. O-Phospho-L-serine => L-Serine. O-Phospho-L-serine + H2O <=> L-Serine + Orthophosphate (R00582, EC 3.1.3.3). Catalysed by phosphoserine phosphatase: serB (J5A62_04930).

[Formaldehyde assimilation, ribulose monophosphate pathway (module M00345, partly present)]
1. D-Ribulose 5-phosphate + Formaldehyde => D-arabino-Hex-3-ulose 6-phosphate. Reaction R05338.
2. D-arabino-Hex-3-ulose 6-phosphate => D-Fructose 6-phosphate. Reaction R05339.
3. D-Fructose 6-phosphate => D-Fructose 1,6-bisphosphate. ATP + D-Fructose 6-phosphate <=> ADP + D-Fructose 1,6-bisphosphate (R00756, EC 2.7.1.11). Catalysed by 6-phosphofructokinase 1: pfkA (J5A62_10295).
4. D-Fructose 1,6-bisphosphate <=> D-Glyceraldehyde 3-phosphate. D-Fructose 1,6-bisphosphate <=> Glycerone phosphate + D-Glyceraldehyde 3-phosphate (R01068, EC 4.1.2.13). Catalysed by fructose-bisphosphate aldolase, class II: J5A62_06455; fructose-bisphosphate aldolase, class I: J5A62_02470.

[Further reactions]
  Glycine => L-Serine. 5,10-Methylenetetrahydrofolate + Glycine + H2O <=> Tetrahydrofolate + L-Serine (R00945, EC 2.1.2.1). Catalysed by glycine hydroxymethyltransferase: J5A62_09190.
  Hydroxypyruvate => D-Glycerate. D-Glycerate + NAD+ <=> Hydroxypyruvate + NADH + H+ (R01388, EC 1.1.1.29). Catalysed by glycerate dehydrogenase: J5A62_08340.
  2-Phospho-D-glycerate <=> Phosphoenolpyruvate. 2-Phospho-D-glycerate <=> Phosphoenolpyruvate + H2O (R00658, EC 4.2.1.11). Catalysed by enolase 1/2/3: eno (J5A62_09775).
  Oxaloacetate => (S)-Malate. (S)-Malate + NAD+ <=> Oxaloacetate + NADH + H+ (R00342, EC 1.1.1.37). Catalysed by malate dehydrogenase: J5A62_06815.
  Acetate <=> Acetyl phosphate. ATP + Acetate <=> ADP + Acetyl phosphate (R00315, EC 2.7.2.1). Catalysed by acetate kinase: J5A62_01150.
  Acetyl phosphate <=> Acetyl-CoA. Acetyl-CoA + Orthophosphate <=> CoA + Acetyl phosphate (R00230, EC 2.3.1.8). Catalysed by phosphate acetyltransferase: pta (J5A62_01155).
  Acetate <=> Acetyl-CoA. ATP + Acetate + CoA <=> AMP + Diphosphate + Acetyl-CoA (R00235, EC 6.2.1.1). Catalysed by acetyl-CoA synthetase: J5A62_01190.
  (2R)-3-Sulfolactate => 3-Sulfopyruvate. (2R)-3-Sulfolactate + NAD+ <=> 3-Sulfopyruvate + NADH + H+ (R07136, EC 1.1.1.37). Catalysed by malate dehydrogenase: J5A62_06815.
  D-Fructose 1,6-bisphosphate => D-Fructose 6-phosphate. D-Fructose 1,6-bisphosphate + H2O <=> D-Fructose 6-phosphate + Orthophosphate (R00762, EC 3.1.3.11). Catalysed by fructose-1,6-bisphosphatase III: J5A62_09480.
  L-Serine => 5,10-Methylenetetrahydromethanopterin. L-Serine + 5,6,7,8-Tetrahydromethanopterin <=> 5,10-Methylenetetrahydromethanopterin + Glycine + H2O (R09099, EC 2.1.2.1). Catalysed by glycine hydroxymethyltransferase: J5A62_09190.
  2-Phospho-D-glycerate <=> 3-Phospho-D-glycerate (R01518, EC 5.4.2.12). Catalysed by 2,3-bisphosphoglycerate-independent phosphoglycerate mutase: J5A62_07305; 2,3-bisphosphoglycerate-independent phosphoglycerate mutase: J5A62_03785.

[Modules complete in this genome]
  Serine biosynthesis, glycerate-3P => serine (M00020)
